Organism: Eucalyptus grandis
Source: EgrandisCyc enzyme list, placed on PMN pathways by enzyme name (computationally predicted pathway/genome database)

Reaction steps:
1. (2E,6E)-farnesyl diphosphate + H2O => (3S,6E)-nerolidol + diphosphate (EC 4.2.3.48)
   enzyme: (3S)-nerolidol synthase, encoded by Eucgr.L02261, Eucgr.E03602, Eucgr.E03566, Eucgr.E03605, Eucgr.E03571, Eucgr.E03562, Eucgr.E03569, Eucgr.E03598, Eucgr.E03574, Eucgr.E03603, Eucgr.E03572, Eucgr.L03091
2. H+ + (3S,6E)-nerolidol + NADPH + dioxygen => (3E)-4,8-dimethylnona-1,3,7-triene + but-1-en-3-one + NADP+ + 2 H2O (EC 1.14.13)
   enzyme: DMNT synthase, encoded by Eucgr.K02129, Eucgr.K02128
3. (2E,6E)-farnesyl diphosphate + H2O => (3R,6E)-nerolidol + diphosphate (EC 4.2.3.49)
   no enzyme is linked to this step in the database
4. H+ + (3R,6E)-nerolidol + NADPH + dioxygen => (3E)-4,8-dimethylnona-1,3,7-triene + but-1-en-3-one + NADP+ + 2 H2O (EC 1.14.13)
   no enzyme is linked to this step in the database

Genes (14): Eucgr.L02261, Eucgr.E03602, Eucgr.E03566, Eucgr.E03605, Eucgr.E03571, Eucgr.E03562, Eucgr.E03569, Eucgr.E03598, Eucgr.E03574, Eucgr.E03603, Eucgr.E03572, Eucgr.L03091, Eucgr.K02129, Eucgr.K02128

This is the pathway (3E)-4,8-dimethylnona-1,3,7-triene biosynthesis I

Identifier: PWY-5434
Synonyms: nerolidol biosynthesis; 4,8-dimethyl-1,3(E),7-nonatriene biosynthesis; DMNT biosynthesis
Pathway class: (3E)-4,8-dimethylnona-1,3,7-triene biosynthesis
Linked pathways: (2E,6E)-farnesyl diphosphate -> trans, trans-farnesyl diphosphate biosynthesis
Evidence in the reference record: experimental
References: PMID 12481088, 10805454, 16580034, 10482672, 11607499, 15796607

Summary (from the reference record of this pathway):
General Background The two acyclic homoterpenes (3E)-4,8-dimethylnona-1,3,7-triene (DMNT) and 4,8,12-trimethyl-1,3,7,11-tridecatetraene (TMTT) are widespread constituents of flower fragrances. These homoterpenes are released from the foliage of many plant species following herbivore damage. These compounds are part of the arsenal used in plant tritrophic 'indirect defense', which uses the volatile compounds to attract predators of the herbivores and help them locate their prey so that they do less damage to the host plants [PMID 10517823, 16723271]. It has been suggested that DMNT might be stored as a β-glucoside of its sesquiterpenoid precursor (3S,6E)-nerolidol and is cleaved by a β-glucosidase contained in the regurgitant of the feeding insect. DMNT would then be generated by an oxidative degradation as exemplified in this pathway. Synthesis of sesquiterpenes occurs in the cytosol, however, several studies have shown that the isoprene units of DMNT originate both from the cytosolic mevalonate pathway I and the plastidic methylerythritol phosphate pathway [PMID 15796607, 16580034]. About This Pathway The FPP isoprenoid precursor to this pathway is first acted on by a terpene synthase to form nerolidol. Two different enantiomers may be formed. Different plant species have been observed to contain one or both of these enantiomers (see refs in ) and plant enzymes that produce both the R-enantiomer [PMID 12481088] and the S-enantiomer [PMID 10805454, 10482672] have been experimentally identified. The next step in the pathway is an oxidative degradation. This was long hypothesized to occur through the activity of a cytochrome p450 monooxygenase, but experimental proof was lacking until an Arabidopsis p450 enzyme, CYP82G1, was discovered that can catalyze the formation of DMNT from (3S,6E)-nerolidol when expressed in yeast [PMID 21088219]. CYP82G1 is unlikely to perform this function in planta because Arabidopsis thaliana col does not appear to have a nerolidol synthase. However, several potential orthologs of this enzyme in DMNT-producing species may be good candidates to test for DMNT synthase activty. For example, poplar produces DMNT [PMID 14756770] and has a member of the CYP82 family of enzymes, CYP82L2 with 53% amino acid identity to CYP82G1[PMID 21088219]. Although CYP82G1 acted on the (3S,6E)-nerolidol and a number of other plant species, such as Phaseolus lunatus (lima bean), exclusively act on the S-enantiomer, a broad survey of plants revealed that there are examples of species where both enantiomers can be used. And a direct test revealed that the R-enantiomer can be taken up and used by maize to produce DMNT [PMID 12481088]. Although there is now firm evidence that a cytochrome p450 enzyme can catalyze the formation of DMNT the exact mechanism of enzyme action is still being investigated. For instance, it is possible that CYP82G1 may promote the direct transformation of (3S,6E)-nerolidol to DMNT with the concomittant release of but-1-en-3-one as depicted in this pathway diagram. However, this reaction is labeled a "hypothetical" because this has not been experimentally verified. Interestingly, the formation of but-1-en-3-one has not been detected in reactions using an analogous compound TMTT when CYP82G1 is expressed in yeast (see TMTT biosynthesis)[PMID 21088219]. The authors state that but-1-en-3-one may not be detected because of its high chemical reactivity. However, it is also possible that a two-step conversion may occur that includes the formation of intermediate C-13 compound (E)-geranylacetone. This compound has been detected to exist in numerous plant species such as apple and Eucalyptus falcata [PMID 20860027, 20658674]. Several researchers have examined this (3S,6E)-nerolidol to DMNT chemical conversion in different plants ( and see refs in [PMID 21088219]), but further work will be required to clarify the exact manner in which the final step of this pathway is executed.
